One subsystem of AGORA2 Alloprevotella rava F0323, a genome-scale metabolic model of Alloprevotella rava F0323, version 2.01: 3 reactions and 5 genes.

1. Alanyl Aminopeptidase (Cys-Gly), EC 3.4.11.1, 3.4.11.2, 3.4.11.23, 3.4.13.-, 3.4.13.18
   L-cysteinylglycine + H2O -> L-cysteine + Glycine  (cytosol)
   Genes: (HMPREF9332_RS10055 or HMPREF9332_RS01515) or (HMPREF9332_RS04585 or HMPREF9332_RS00150)

2. Glutathione Peroxidase, EC 1.11.1.9
   2 Reduced glutathione + Hydrogen peroxide -> Oxidized glutathione + 2 H2O  (cytosol)
   Genes: HMPREF9332_RS07400

3. glutathione disulfide reductase, EC 1.8.1.7
   2 Reduced glutathione + NADP+ <-> Oxidized glutathione + H+ + NADPH  (cytosol)

Genes: HMPREF9332_RS10055, HMPREF9332_RS01515, HMPREF9332_RS04585, HMPREF9332_RS00150, HMPREF9332_RS07400

Subsystem: Glutathione metabolism